Valine, leucine and isoleucine degradation in Jiangella alkaliphila DSM 45079
Subsystem of EMBL GEMs Jiangella alkaliphila DSM 45079, a genome-scale metabolic model of Jiangella alkaliphila DSM 45079. It holds 5 reactions and 2 genes.
The model file names no subsystems; reactions are grouped by the subsystem or pathway that their identifiers have in BiGG, VMH, KEGG or MetaCyc, so a group may be only a fragment of its pathway.

1. 3-hydroxyacyl-CoA dehydratase (3-hydroxyisobutyryl-CoA) (mitochondria), EC 4.2.1.17
   H2O + 2-Methylprop-2-enoyl-CoA -> (S)-3-Hydroxyisobutyryl-CoA  (cytosol)

2. 2 Methylprop 2 enoyl CoA  2 Methylbut 2 enoyl CoA, EC 4.2.1.17
   H2O + Trans-2-Methylbut-2-enoyl-CoA <-> (S)-3-Hydroxy-2-methylbutyryl-CoA  (cytosol)
   Genes: WP_046769515.1

3. 3 hydroxyacyl CoA dehydrogenase  2 Methylacetoacetyl CoA, EC 1.1.1.35
   Nicotinamide adenine dinucleotide + (S)-3-Hydroxy-2-methylbutyryl-CoA <-> H+ + Nicotinamide adenine dinucleotide - reduced + 2-Methyl-3-acetoacetyl-CoA  (cytosol)

4. 2-Methylacetyl-CoA thiolase, EC 2.3.1.9
   Coenzyme A + 2-Methyl-3-acetoacetyl-CoA -> Acetyl-CoA + Propanoyl-CoA  (cytosol)
   Genes: WP_046768536.1

5. 2-oxoisovalerate dehydrogenase (acylating; 3-methyl-2-oxopentanoate), EC 1.2.1.25
   (S)-3-Methyl-2-oxopentanoate + Coenzyme A + Nicotinamide adenine dinucleotide -> CO2 + Nicotinamide adenine dinucleotide - reduced + 2-Methylbutanoyl-CoA  (cytosol)

Genes: WP_046769515.1, WP_046768536.1